One subsystem of EMBL GEMs Nitrosomonas communis Nm2, a genome-scale metabolic model of Nitrosomonas communis Nm2: 6 reactions and 3 genes.
The model file names no subsystems; reactions are grouped by the subsystem or pathway that their identifiers have in BiGG, VMH, KEGG or MetaCyc, so a group may be only a fragment of its pathway.

1. Arginase, EC 3.5.3.1
   L-Arginine + H2O -> Urea + L Ornithine  (cytosol)
   Genes: WP_046851134.1

2. Ornithine transaminase, EC 2.6.1.13
   2-Oxoglutarate + L Ornithine -> L-Glutamate + L-Glutamate 5-semialdehyde  (cytosol)

3. Histidinol phosphate transaminase, EC 2.6.1.9
   L-Glutamate + 3-(Imidazol-4-yl)-2-oxopropyl phosphate -> 2-Oxoglutarate + H+ + L-Histidinol phosphate  (cytosol)
   Genes: WP_046851120.1

4. 5 deoxyribos 5 ylhomocysteinase, EC 4.4.1.21
   H2O + S-Ribosyl-L-homocysteine -> L-Homocysteine + D-Ribose  (cytosol)

5. L methionine R oxide reductase  trdrd
   Reduced thioredoxin + L methionine R oxide -> H2O + L-Methionine + Oxidized thioredoxin  (cytosol)
   Genes: WP_046851366.1

6. L methionine R oxide  H2O2
   Hydrogen peroxide + L-Methionine -> H2O + L methionine R oxide  (cytosol)
   Genes: WP_046851366.1

Genes: WP_046851134.1, WP_046851120.1, WP_046851366.1

Subsystem: Amino acids and related molecules